Heme O biosynthesis in Halalkalibacillus sediminis

Class: Porphyrin-containing compound metabolism. Proteins placed by automatic annotation (unreviewed entries).

Sub-pathway: heme O from protoheme
Step 1 of 1: heme o synthase (EC 2.5.1.141). Genes: ctaB (CEY16_01715, A0A2I0QWM3)
  heme b + (2E,6E)-farnesyl diphosphate + H2O = Fe(II)-heme o + diphosphate [RHEA:28070]
